MapMan bin: Protein homeostasis > ubiquitin-proteasome system > 26S proteasome > 20S core particle > beta-type components > component beta type-3
Species: Musa acuminata
Database: MapMan bin assignment (PLAZA 5.0)
Identifier: 19.2.5.1.2.3
Parent bin: Protein homeostasis > ubiquitin-proteasome system > 26S proteasome > 20S core particle > beta-type components

Genes assigned to this bin (2):
- Ma04_g01900
- Ma09_g12790
